Pathway: Alanine, aspartate and glutamate metabolism - Leptotrichia rugosa
KEGG pathway lrug00250
Organism: Leptotrichia rugosa (Prokaryotes > Bacteria > Fusobacteriota > Leptotrichia)
Derived from the reference map by orthology, which does not show that the pathway is active here.
Only part of this genome's gene assignments is listed here.
Class: Metabolism > Amino acid metabolism

Reactions
  L-Glutamate <=> Ammonia + 2-Oxoglutarate. L-Glutamate + NADP+ + H2O <=> 2-Oxoglutarate + Ammonia + NADPH + H+ (R00248, EC 1.4.1.13). Catalysed by glutamate synthase (NADPH) large chain: gltB (AB8B22_03600).
  L-Glutamine + 2-Oxoglutarate => L-Glutamate. 2 L-Glutamate + NADP+ <=> L-Glutamine + 2-Oxoglutarate + NADPH + H+ (R00114, EC 1.4.1.13). Catalysed by glutamate synthase (NADPH) large chain: gltB.
  L-Glutamine => Ammonia + L-Glutamate. L-Glutamine + H2O <=> L-Glutamate + Ammonia (R00256, EC 6.3.5.5). Catalysed by carbamoyl-phosphate synthase large subunit: carB (AB8B22_08085); carbamoyl-phosphate synthase small subunit: carA (AB8B22_08090).
  L-Glutamine => Carbamoyl phosphate. 2 ATP + L-Glutamine + HCO3- + H2O <=> 2 ADP + Orthophosphate + L-Glutamate + Carbamoyl phosphate (R00575, EC 6.3.5.5). Catalysed by carbamoyl-phosphate synthase large subunit: carB; carbamoyl-phosphate synthase small subunit: carA.
  L-Glutamine => D-Glucosamine 6-phosphate. L-Glutamine + D-Fructose 6-phosphate <=> L-Glutamate + D-Glucosamine 6-phosphate (R00768, EC 2.6.1.16). Catalysed by glutamine---fructose-6-phosphate transaminase (isomerizing): glmS (AB8B22_09495).
  L-Glutamine => 5-Phosphoribosylamine. 5-Phosphoribosylamine + Diphosphate + L-Glutamate <=> L-Glutamine + 5-Phospho-alpha-D-ribose 1-diphosphate + H2O (R01072, EC 2.4.2.14). Catalysed by amidophosphoribosyltransferase: purF (AB8B22_06580).
  L-Aspartate => L-Asparagine. ATP + L-Aspartate + Ammonia <=> AMP + Diphosphate + L-Asparagine (R00483, EC 6.3.1.1). Catalysed by aspartate--ammonia ligase: asnA (AB8B22_02250).
  N6-(1,2-Dicarboxyethyl)-AMP => Fumarate. N6-(1,2-Dicarboxyethyl)-AMP <=> Fumarate + AMP (R01083, EC 4.3.2.2). Catalysed by adenylosuccinate lyase: purB (AB8B22_08060).
  L-Aspartate => N-Carbamoyl-L-aspartate. Carbamoyl phosphate + L-Aspartate <=> Orthophosphate + N-Carbamoyl-L-aspartate (R01397, EC 2.1.3.2). Catalysed by aspartate carbamoyltransferase regulatory subunit: pyrI (AB8B22_04935).
  N-(L-Arginino)succinate => Fumarate. N-(L-Arginino)succinate <=> Fumarate + L-Arginine (R01086, EC 4.3.2.1). Catalysed by argininosuccinate lyase: argH (AB8B22_05740).
